EMBL GEMs Owenweeksia hongkongensis DSM 17368: 4 hydroxyphenylacetate catabolism
Organism: Owenweeksia hongkongensis DSM 17368
6 reactions and 3 genes.
The model file names no subsystems; reactions are grouped by the subsystem or pathway that their identifiers have in BiGG, VMH, KEGG or MetaCyc, so a group may be only a fragment of its pathway.

- Flavin adenine dinucleotide reduced + O2 + 4-Hydroxyphenylacetate -> Flavin adenine dinucleotide oxidized + H2O + 3-4-Dihydroxyphenylacetate in the cytosol. 4 hydroxyphenylacetate 3 monooxygenase FADH2 (EC 1.14.14.9), no gene assigned.
- O2 + 3-4-Dihydroxyphenylacetate -> H+ + 2-Hydroxy-5-carboxymethylmuconate-Semialdehyde in the cytosol. 3 4 dihydroxyphenylacetate 2 3 dioxygenase (EC 1.13.11.15), encoded by WP_014201861.1.
- H2O + Nicotinamide adenine dinucleotide + 2-Hydroxy-5-carboxymethylmuconate-Semialdehyde -> 2 H+ + Nicotinamide adenine dinucleotide - reduced + 5-Carboxymethyl-2-hydroxymuconate in the cytosol. 4 carboxy 2 hydroxymuconate 6 semialdehyde dehydrogenase (EC 1.2.1.60), encoded by WP_014202920.1.
- H+ + 5-Carboxy-2-oxohept-3-enedioate -> CO2 + 2-Hydroxyhepta-2-4-dienedioate in the cytosol. 5 carboxy 2 oxohept 3 enedioate decarboxylation, encoded by WP_014201368.1.
- H2O + 2-Hydroxyhepta-2-4-dienedioate -> 4-Hydroxy-2-ketopimelate in the cytosol. 2hh24dd hydratase, no gene assigned.
- 4-Hydroxy-2-ketopimelate -> Pyruvate + Succinic semialdehyde in the cytosol. 4h2kpi Lyase (EC 4.1.2.52), no gene assigned.

Genes: WP_014202920.1, WP_014201861.1, WP_014201368.1